# Glycoside Hydrolase family GH13_19

CAZy family.
Mechanism: Retaining a
Clan: GH-H
3D Structure Status: ( β / α ) 8 barrel
Catalytic Nucleophile/Base: Asp (experimental)
Catalytic Proton Donor: Glu (experimental)
Note: New: many members have been assigned to subfamilies as described by Stam et al. (2006) Protein Eng Des Sel. 19, 555-562 (PMID: 17085431)

Activities (name, then the residues and bonds around the reacting bond, then the reactant):
EC 3.2.1.1: amylose endo-a-1,4-glucosidase aDGlcp 1,4 aDGlcp 1,4 aDGlcp 1,4 aDGlcp H2O
EC 3.2.1.60: amylose exo-a-1,4-glucotetraosidase [(aDGlcp)3 1,4 aDGlcp 1,4 aDGlcp 1,4 aDGlcp H2O
EC 3.2.1.98: amylose exo-a-1,4-glucohexaosidase [(aDGlcp)5 1,4 aDGlcp 1,4 aDGlcp 1,4 aDGlcp H2O
EC 3.2.1.-: amylose exo-1,4-glucopentaosidase [(aDGlcp)4 1,4 aDGlcp 1,4 aDGlcp 1,4 aDGlcp H2O
Characterized enzymes:
maltohexaose-forming amylase (G6-amylase), EC 3.2.1.98 - Bacillus sp. (in: firmicutes) H-167; GenBank CAA39096.1; UniProt Q45574
α-amylase (MalS; b3571), EC 3.2.1.1 - Escherichia coli str. K-12 substr. MG1655; GenBank AAB18548.1; UniProt P25718; PDB 8IM8
α-amylase I (AmyI) (alkaline;thermostable), EC 3.2.1.1 - Halalkalibacterium halodurans 38C-2-1; GenBank BAF93484.1; UniProt A8QWV3
α-amylase G-6 (BH0413), EC 3.2.1.98 - Halalkalibacterium halodurans C-125; GenBank BAB04132.1; UniProt Q9KFR4
maltohexaose-forming α-amylase (Amy 34), EC 3.2.1.98 - Halalkalibacterium halodurans LBK 34; GenBank AAS99099.1; UniProt Q5GIA5
maltotetraose-producing α-amylase (AmyA) (alkaline, thermotolerant), EC 3.2.1.60 - Halalkalibacterium halodurans MS-2-5; GenBank BAG70894.1; UniProt B5MEM6
maltohexaose-forming α-amylase (AmyG6), EC 3.2.1.98 - Klebsiella pneumoniae; GenBank BAA88434.1; UniProt Q9RHR1; PDB 9US3, 9US4, 9US5, 9US6
maltogenic α-amylase enzyme (AmyM), EC 3.2.1.1 - Massilia timonae CTI-57; GenBank UZU83953.1
RBR_06780 (Amy4;Sca1), EC 3.2.1.1 - Ruminococcus bromii L2-63; GenBank CBL15040.1; PDB 9QF3
maltopentaose-forming amylase A-180, EC 3.2.1.- - unidentified bacterium UGO163/26 / DSM 5853; GenBank CAA37453.1; UniProt Q03658